Organism: Terrilactibacillus tamarindi. Proteins placed by automatic annotation (unreviewed entries).

Member: ethanolamine ammonia-lyase (EC 4.3.1.7). Genes: eutC (GMB86_12455, A0A6N8CRE9), eutB (GMB86_12450, A0A6N8CT20)
  ethanolamine = acetaldehyde + NH4(+) [RHEA:15313]

Pathway: ethanolamine degradation (amine and polyamine degradation) in Terrilactibacillus tamarindi.
